Organism: Pisum sativum
Source: MapMan bin assignment (PLAZA 5.0)

Genes assigned to this bin (5):
Psat4g004240, Psat0s4062g0080, Psat7g060960, Psat1g145600, Psat0s5376g0040

MapMan bin: Protein homeostasis > proteolysis > serine-type peptidase activities > S8-class protease (subtilisin) families > protease (SBT2)
Identifier: 19.4.2.1.2
Parent bin: Protein homeostasis > proteolysis > serine-type peptidase activities > S8-class protease (subtilisin) families
